L-valine biosynthesis in Dickeya chrysanthemi Ech1591

Class: Amino-acid biosynthesis. Proteins placed by automatic annotation (unreviewed entries).

Sub-pathway: L-valine from pyruvate
Step 1 of 4: acetolactate synthase (EC 2.2.1.6). Genes: Dd1591_0138 (C6CGF9), Dd1591_0580 (C6CJU2), Dd1591_0581 (C6CJU3), Dd1591_0596 (C6CJW0), Dd1591_0597 (C6CJW1)
  2 pyruvate + H(+) = (2S)-2-acetolactate + CO2 [RHEA:25249]
Step 2 of 4: ketol-acid reductoisomerase (NADP(+)) (EC 1.1.1.86); ketol-acid reductoisomerase [NAD(P)(+)] (EC 1.1.1.383). Genes: ilvC (Dd1591_0146, C6CGG7)
  (2R)-2,3-dihydroxy-3-methylbutanoate + NADP(+) = (2S)-2-acetolactate + NADPH + H(+) [RHEA:22068]
  (2R,3R)-2,3-dihydroxy-3-methylpentanoate + NADP(+) = (S)-2-ethyl-2-hydroxy-3-oxobutanoate + NADPH + H(+) [RHEA:13493]
Step 3 of 4: dihydroxy-acid dehydratase (EC 4.2.1.9). Genes: ilvD (Dd1591_0141, C6CGG2)
  (2R)-2,3-dihydroxy-3-methylbutanoate = 3-methyl-2-oxobutanoate + H2O [RHEA:24809]
  (2R,3R)-2,3-dihydroxy-3-methylpentanoate = (S)-3-methyl-2-oxopentanoate + H2O [RHEA:27694]
Step 4 of 4: branched-chain-amino-acid transaminase (EC 2.6.1.42). Genes: ilvE (Dd1591_0140, C6CGG1)
  L-isoleucine + 2-oxoglutarate = (S)-3-methyl-2-oxopentanoate + L-glutamate [RHEA:24801]
  L-valine + 2-oxoglutarate = 3-methyl-2-oxobutanoate + L-glutamate [RHEA:24813]
  L-leucine + 2-oxoglutarate = 4-methyl-2-oxopentanoate + L-glutamate [RHEA:18321]
